One subsystem of EMBL GEMs Nitrospira moscoviensis NSP M 1, a genome-scale metabolic model of Nitrospira moscoviensis NSP M 1: 8 reactions and 12 genes.
The model file names no subsystems; reactions are grouped by the subsystem or pathway that their identifiers have in BiGG, VMH, KEGG or MetaCyc, so a group may be only a fragment of its pathway.

reaction | equation | compartment | EC | gene rule | PMID
Oxoglutarate dehydrogenase (dihydrolipoamide S-succinyltransferase) | CoA + S Succinyldihydrolipoamide -> Succinyl-CoA + Dihydrolipoamide | cytosol | 2.3.1.61 | WP_083447614.1 | -
Succinyl-CoA synthetase (ADP-forming) | ATP + CoA + Succinate <-> ADP + Phosphate + Succinyl-CoA | cytosol | 6.2.1.5 | WP_053378522.1 and WP_053378523.1 | -
Fumarase | Fumarate + H2O <-> L-Malate | cytosol | 4.2.1.2 | WP_053379663.1 | -
Malate dehydrogenase | L-Malate + NAD+ <-> H+ + NADH + Oxaloacetate | cytosol | 1.1.1.37 | WP_053381306.1 or WP_083447828.1 | -
Citrate synthase | Acetyl-CoA + H2O + Oxaloacetate -> Citrate + CoA + H+ | cytosol | 2.3.3.3 | WP_053379665.1 or WP_083447611.1 | -
ATP-Citrate lyase | ATP + Citrate + CoA -> Acetyl-CoA + ADP + Oxaloacetate + Phosphate | cytosol | 4.1.3.6 | WP_053378516.1 and WP_053378517.1 | -
Aconitase | Citrate <-> Isocitrate | cytosol | 4.2.1.3 | WP_053378518.1 | -
Isocitrate dehydrogenase (NADP) | Isocitrate + NADP+ <-> 2-Oxoglutarate + CO2 + NADPH | cytosol | 1.1.1.42 | WP_053378519.1 | -

Genes: WP_053378516.1, WP_053378517.1, WP_053378518.1, WP_083447614.1, WP_053379665.1, WP_083447611.1, WP_053379663.1, WP_053378519.1, WP_053381306.1, WP_083447828.1, WP_053378522.1, WP_053378523.1

Subsystem: Citric Acid Cycle